Organism: Aquilegia coerulea
Source: PlantRegMap
Method: promoter scan with the factor's binding motif, no further support

Genes with the motif in their promoter (382):
Aqcoe0021s0003, Aqcoe0082s0004, Aqcoe0977s0001, Aqcoe1586s0001, Aqcoe1G015400, Aqcoe1G021800, Aqcoe1G022600, Aqcoe1G029800, Aqcoe1G032200, Aqcoe1G033800, Aqcoe1G037700, Aqcoe1G056500, Aqcoe1G062500, Aqcoe1G066300, Aqcoe1G068100, Aqcoe1G083000, Aqcoe1G083100, Aqcoe1G088900, Aqcoe1G091000, Aqcoe1G105600, Aqcoe1G118200, Aqcoe1G135000, Aqcoe1G139900, Aqcoe1G140000, Aqcoe1G144700,
Aqcoe1G148600, Aqcoe1G150000, Aqcoe1G155200, Aqcoe1G158300, Aqcoe1G163700, Aqcoe1G165400, Aqcoe1G168800, Aqcoe1G169700, Aqcoe1G175300, Aqcoe1G195400, Aqcoe1G203400, Aqcoe1G211000, Aqcoe1G233000, Aqcoe1G233600, Aqcoe1G246300, Aqcoe1G251300, Aqcoe1G251500, Aqcoe1G256100, Aqcoe1G256200, Aqcoe1G294300, Aqcoe1G294600, Aqcoe1G303500, Aqcoe1G321400, Aqcoe1G333300, Aqcoe1G336300,
Aqcoe1G339300, Aqcoe1G346500, Aqcoe1G352600, Aqcoe1G358100, Aqcoe1G358200, Aqcoe1G364400, Aqcoe1G376900, Aqcoe1G378600, Aqcoe1G379800, Aqcoe1G390400, Aqcoe1G394600, Aqcoe1G401300, Aqcoe1G411000, Aqcoe1G421000, Aqcoe1G431700, Aqcoe1G442600, Aqcoe1G467000, Aqcoe1G478900, Aqcoe1G488400, Aqcoe1G496500, Aqcoe1G496600, Aqcoe1G501300, Aqcoe2G015900, Aqcoe2G017800, Aqcoe2G017900,
Aqcoe2G021400, Aqcoe2G024100, Aqcoe2G035300, Aqcoe2G051600, Aqcoe2G061200, Aqcoe2G068800, Aqcoe2G091900, Aqcoe2G096400, Aqcoe2G099300, Aqcoe2G106400, Aqcoe2G108600, Aqcoe2G110400, Aqcoe2G111800, Aqcoe2G115100, Aqcoe2G117100, Aqcoe2G127900, Aqcoe2G132900, Aqcoe2G134300, Aqcoe2G135900, Aqcoe2G140700, Aqcoe2G158300, Aqcoe2G169600, Aqcoe2G185400, Aqcoe2G186700, Aqcoe2G190300,
Aqcoe2G196500, Aqcoe2G198400, Aqcoe2G203300, Aqcoe2G208300, Aqcoe2G214900, Aqcoe2G235300, Aqcoe2G235800, Aqcoe2G248800, Aqcoe2G253400, Aqcoe2G257900, Aqcoe2G273400, Aqcoe2G273500, Aqcoe2G287100, Aqcoe2G296400, Aqcoe2G296800, Aqcoe2G314500, Aqcoe2G317500, Aqcoe2G328600, Aqcoe2G342300, Aqcoe2G346500, Aqcoe2G367500, Aqcoe2G382700, Aqcoe2G403100, Aqcoe2G413400, Aqcoe2G415100,
Aqcoe2G423600, Aqcoe2G426200, Aqcoe3G015000, Aqcoe3G017200, Aqcoe3G048400, Aqcoe3G052400, Aqcoe3G057800, Aqcoe3G067400, Aqcoe3G071100, Aqcoe3G075500, Aqcoe3G082900, Aqcoe3G083000, Aqcoe3G089900, Aqcoe3G091900, Aqcoe3G095500, Aqcoe3G106000, Aqcoe3G114000, Aqcoe3G118400, Aqcoe3G119900, Aqcoe3G124500, Aqcoe3G125000, Aqcoe3G125400, Aqcoe3G129400, Aqcoe3G139100, Aqcoe3G155400,
Aqcoe3G158400, Aqcoe3G164100, Aqcoe3G185000, Aqcoe3G186800, Aqcoe3G204800, Aqcoe3G224600, Aqcoe3G227600, Aqcoe3G257900, Aqcoe3G269400, Aqcoe3G287400, Aqcoe3G300700, Aqcoe3G312200, Aqcoe3G312300, Aqcoe3G312400, Aqcoe3G318400, Aqcoe3G324700, Aqcoe3G327300, Aqcoe3G331600, Aqcoe3G334500, Aqcoe3G349100, Aqcoe3G349200, Aqcoe3G355300, Aqcoe3G360100, Aqcoe3G394900, Aqcoe3G405300,
Aqcoe3G418600, Aqcoe3G420400, Aqcoe3G427600, Aqcoe3G436000, Aqcoe3G437900, Aqcoe3G439800, Aqcoe4G015900, Aqcoe4G016000, Aqcoe4G024000, Aqcoe4G024100, Aqcoe4G041300, Aqcoe4G055100, Aqcoe4G057300, Aqcoe4G057400, Aqcoe4G060300, Aqcoe4G063300, Aqcoe4G064800, Aqcoe4G065300, Aqcoe4G067500, Aqcoe4G068000, Aqcoe4G088500, Aqcoe4G089200, Aqcoe4G096400, Aqcoe4G111500, Aqcoe4G135300,
Aqcoe4G154000, Aqcoe4G162600, Aqcoe4G165900, Aqcoe4G180300, Aqcoe4G184100, Aqcoe4G192900, Aqcoe4G193800, Aqcoe4G199600, Aqcoe4G202200, Aqcoe4G228200, Aqcoe4G229800, Aqcoe4G233400, Aqcoe4G250700, Aqcoe4G250900, Aqcoe4G256900, Aqcoe4G272400, Aqcoe4G284600, Aqcoe4G292100, Aqcoe4G298100, Aqcoe4G311400, Aqcoe4G313200, Aqcoe5G004100, Aqcoe5G008900, Aqcoe5G021300, Aqcoe5G026700,
Aqcoe5G037400, Aqcoe5G040900, Aqcoe5G041000, Aqcoe5G041300, Aqcoe5G045400, Aqcoe5G065000, Aqcoe5G066200, Aqcoe5G067700, Aqcoe5G075900, Aqcoe5G080600, Aqcoe5G086000, Aqcoe5G088400, Aqcoe5G088900, Aqcoe5G095200, Aqcoe5G097900, Aqcoe5G098100, Aqcoe5G098200, Aqcoe5G108300, Aqcoe5G120500, Aqcoe5G124400, Aqcoe5G128600, Aqcoe5G137700, Aqcoe5G153200, Aqcoe5G161300, Aqcoe5G191500,
Aqcoe5G195800, Aqcoe5G224500, Aqcoe5G239700, Aqcoe5G243800, Aqcoe5G256900, Aqcoe5G258000, Aqcoe5G268000, Aqcoe5G303500, Aqcoe5G315600, Aqcoe5G329300, Aqcoe5G330400, Aqcoe5G356300, Aqcoe5G358000, Aqcoe5G363900, Aqcoe5G392500, Aqcoe5G400600, Aqcoe5G418300, Aqcoe5G422900, Aqcoe5G437000, Aqcoe5G441200, Aqcoe5G451300, Aqcoe5G466800, Aqcoe5G469500, Aqcoe5G478400, Aqcoe6G006800,
Aqcoe6G011600, Aqcoe6G011700, Aqcoe6G019000, Aqcoe6G023000, Aqcoe6G044900, Aqcoe6G047400, Aqcoe6G048200, Aqcoe6G072700, Aqcoe6G078300, Aqcoe6G079300, Aqcoe6G085900, Aqcoe6G101600, Aqcoe6G102600, Aqcoe6G105800, Aqcoe6G125600, Aqcoe6G126200, Aqcoe6G126400, Aqcoe6G132600, Aqcoe6G146000, Aqcoe6G148000, Aqcoe6G150400, Aqcoe6G171500, Aqcoe6G177800, Aqcoe6G180700, Aqcoe6G190700,
Aqcoe6G193400, Aqcoe6G198400, Aqcoe6G206500, Aqcoe6G214300, Aqcoe6G215000, Aqcoe6G220500, Aqcoe6G226600, Aqcoe6G246300, Aqcoe6G282000, Aqcoe6G286900, Aqcoe6G315000, Aqcoe6G319900, Aqcoe6G321600, Aqcoe6G322100, Aqcoe6G327000, Aqcoe7G003600, Aqcoe7G017100, Aqcoe7G019700, Aqcoe7G020600, Aqcoe7G023300, Aqcoe7G034900, Aqcoe7G040700, Aqcoe7G056400, Aqcoe7G056800, Aqcoe7G060100,
Aqcoe7G065700, Aqcoe7G077400, Aqcoe7G078000, Aqcoe7G078200, Aqcoe7G080800, Aqcoe7G085700, Aqcoe7G092000, Aqcoe7G092300, Aqcoe7G092900, Aqcoe7G095300, Aqcoe7G095400, Aqcoe7G095900, Aqcoe7G100400, Aqcoe7G109500, Aqcoe7G110100, Aqcoe7G118400, Aqcoe7G125000, Aqcoe7G132100, Aqcoe7G133600, Aqcoe7G141700, Aqcoe7G147900, Aqcoe7G151800, Aqcoe7G153800, Aqcoe7G154400, Aqcoe7G160300,
Aqcoe7G162100, Aqcoe7G169200, Aqcoe7G174300, Aqcoe7G177500, Aqcoe7G181700, Aqcoe7G190100, Aqcoe7G224200, Aqcoe7G224600, Aqcoe7G233200, Aqcoe7G256100, Aqcoe7G258800, Aqcoe7G260400, Aqcoe7G262300, Aqcoe7G274000, Aqcoe7G275900, Aqcoe7G291400, Aqcoe7G293800, Aqcoe7G299600, Aqcoe7G316000, Aqcoe7G332700, Aqcoe7G334200, Aqcoe7G334300, Aqcoe7G346600, Aqcoe7G370500, Aqcoe7G394900,
Aqcoe7G396000, Aqcoe7G402200, Aqcoe7G407600, Aqcoe7G409800, Aqcoe7G416400, Aqcoe7G431300, Aqcoe7G442800

Regulon: Aqcoe2G074800 targets
